Organism: Saccharum spontaneum
Source: MapMan bin assignment (PLAZA 5.0)

Genes assigned to this bin (3):
- Sspon.02G0001120-2B
- Sspon.02G0001120-3D
- Sspon.02G0001120-1A

MapMan bin: Lipid metabolism > lipid degradation > fatty acid degradation > alternative beta-oxidation > monofunctionial hydroxyacyl-CoA dehydrogenase
Identifier: 5.7.3.3.2
Parent bin: Lipid metabolism > lipid degradation > fatty acid degradation > alternative beta-oxidation
